# Protein biosynthesis > aminoacyl-tRNA synthetase activities > glutamyl-tRNA-dependent amidotransferase complex > component GatC

Organism: Lotus japonicus
Source: MapMan bin assignment (MapMan store resource 543)

Genes assigned to this bin (1):
- lotjagi5g1v0278100

Identifier: 17.2.8.3
Parent bin: Protein biosynthesis > aminoacyl-tRNA synthetase activities > glutamyl-tRNA-dependent amidotransferase complex
